Protein modification > lipidation > Cys-linked S-acylation > protein S-acyltransferase
Zoysia japonica ssp. nagirizaki, MapMan bin assignment (PLAZA 5.0)

Identifier: 18.3.3.1
Parent bin: Protein modification > lipidation > Cys-linked S-acylation

Genes assigned to this bin (2):
- Zjn_sc00069.1.g00600.1.am.mkhc
- Zjn_sc00094.1.g01000.1.sm.mkhc
